Organism: Plenodomus lingam JN3. Proteins placed by automatic annotation (unreviewed entries).

Other members. Genes: LEMA_P044130.1 (E4ZPX7), LEMA_P035560.1 (E4ZRN5), LEMA_P036360.1 (E4ZRW5), LEMA_P116900.1 (E4ZTX7), LEMA_P114440.1 (E4ZUF0), LEMA_P030450.1 (E4ZWB7), LEMA_P110220.1 (E4ZZG2), LEMA_P093130.1 (E5A2V8), LEMA_P020070.1 (E5AB36), LEMA_P020820.1 (E5ABB1), LEMA_P022310.1 (E5ABR0), LEMA_P010410.1 (E5ACQ2), LEMA_P045880.1 (E5R4B4), LEMA_P049640.1 (E5R4Y5)

Pathway: protein ubiquitination (protein modification) in Plenodomus lingam JN3.
